Viral life cycle - HIV-1 - Etheostoma cragini (Arkansas darter)
KEGG pathway ecra03250
Organism: Etheostoma cragini (Arkansas darter) (Eukaryotes > Animals > Fishes > other Teleostei)
Genes are placed on KEGG's reference pathway by orthology. The organism may not use every step.
Class: Genetic Information Processing > Information processing in viruses

## Interactions and regulation (reference wiring, genes placed by orthology)
hgs binds 117948852 [TSG101].
ppiaa/117959193 [PPIA]/117959196 [PPIA] binds tnpo3.
tnpo3 binds cpsf6/117949320 [CPSF6_7].
cpsf6/117949320 [CPSF6_7] binds tnpo3.
tnpo3 binds ppiaa/117959193 [PPIA]/117959196 [PPIA].
ran binds xpo1a/xpo1b.
aff4 binds cdk9, ccnt1/ccnt2a, ell2 group (ell2, ell, 117936271 [ELL], 117946848 [ELL], 117948563 [ELL]) and mllt3/mllt1a.
cdk9 phosphorylates nelfa group (nelfa, nelfb, nelfcd, nelfe) and supt4h1/supt5h.

## Genes
117945601: C-C chemokine receptor type 1-like [K04180]
cxcr4b (117953001): C-X-C chemokine receptor type 4b [K04189]
117954807: C-X-C chemokine receptor type 4-like [K04189]
cd4-1 (117946240): CD4-1 molecule [K06454]
map1ab (117949351): microtubule-associated protein 1B isoform X1 [K10429]
117936154: microtubule-associated protein 1S-like [K10429]
map1b (117959842): microtubule-associated protein 1B [K10429]
map1aa (117960378): microtubule-associated protein 1A isoform X1 [K10429]
fez1 (117955267): fasciculation and elongation protein zeta-1 isoform X1 [K25663]
bicd1a (117949199): protein bicaudal D homolog 1 [K18739]
117943876: protein bicaudal D homolog 2-like [K18739]
117938516: protein bicaudal D homolog 1-like isoform X1 [K18739]
zgc:162200 (117947365): protein bicaudal D homolog 2 [K18739]
117948358: protein bicaudal D homolog 2-like isoform X1 [K18739]
117940146: deoxynucleoside triphosphate triphosphohydrolase SAMHD1-like isoform X1 [K22544; EC 3.1.5.-]
samhd1a (117947457): deoxynucleoside triphosphate triphosphohydrolase SAMHD1 isoform X1 [K22544; EC 3.1.5.-]
psip1a (117959967): PC4 and SFRS1 interacting protein 1a isoform X1 [K25057]
pin1 (117953043): peptidyl-prolyl cis-trans isomerase NIMA-interacting 1 [K09578; EC 5.2.1.8]
smarcb1a (117945424): SWI/SNF-related matrix-associated actin-dependent regulator of chromatin subfamily B member 1-A [K11648]
117958857: SWI/SNF-related matrix-associated actin-dependent regulator of chromatin subfamily B member 1-like [K11648]
ppiaa (117944885): peptidyl-prolyl cis-trans isomerase A [K03767; EC 5.2.1.8]
117959193: peptidyl-prolyl cis-trans isomerase-like [K03767; EC 5.2.1.8]
117959196: peptidyl-prolyl cis-trans isomerase-like [K03767; EC 5.2.1.8]
117949320: cleavage and polyadenylation specificity factor subunit 7-like [K14398]
cpsf6 (117938514): cleavage and polyadenylation specificity factor subunit 6 isoform X1 [K14398]
tnpo3 (117939025): LOW QUALITY PROTEIN: transportin-3 [K15436]
117942950: interferon-induced GTP-binding protein Mx-like isoform X1 [K14754]
117942951: interferon-induced GTP-binding protein Mx [K14754]
ranbp2 (117952354): E3 SUMO-protein ligase RanBP2 isoform X1 [K12172; EC 2.3.2.-]
nup153 (117956537): nuclear pore complex protein Nup153 isoform X1 [K14296]
crebbpa (117934766): CREB-binding protein isoform X1 [K04498; EC 2.3.1.48]
ep300a (117936554): CREB-binding protein isoform X1 [K04498; EC 2.3.1.48]
ep300b (117958044): histone acetyltransferase p300 isoform X1 [K04498; EC 2.3.1.48]
crebbpb (117958662): CREB binding protein b isoform X1 [K04498; EC 2.3.1.48]
kat2b (117956968): histone acetyltransferase KAT2B [K06062; EC 2.3.1.48]
kat2a (117958413): histone acetyltransferase KAT2A [K06062; EC 2.3.1.48]
mdfic (117938892): myoD family inhibitor domain-containing protein [K27688]
cdk9 (117959234): cyclin-dependent kinase 9 [K02211; EC 2.7.11.22, 2.7.11.23]
ccnt1 (117947069): cyclin-T1 isoform X1 [K15188]
ccnt2a (117953540): cyclin-T2a isoform X1 [K15188]
aff4 (117956160): AF4/FMR2 family member 4 isoform X1 [K15185]
117936271: RNA polymerase II elongation factor ELL-like [K15183]
ell2 (117944095): RNA polymerase II elongation factor ELL2 [K15183]
ell (117950506): RNA polymerase II elongation factor ELL [K15183]
117946848: RNA polymerase II elongation factor ELL2-like [K15183]
117948563: RNA polymerase II elongation factor ELL [K15183]
mllt3 (117962240): protein AF-9 isoform X1 [K15187]
mllt1a (117950064): protein ENL isoform X1 [K15187]
nelfa (117934644): negative elongation factor A [K15179]
nelfb (117944730): negative elongation factor B [K15180]
nelfcd (117942877): negative elongation factor C/D [K15181]
nelfe (117956293): negative elongation factor E [K15182]
supt4h1 (117955451): transcription elongation factor SPT4 [K15171]
supt5h (117938721): transcription elongation factor SPT5 [K15172]
xpo1a (117961834): exportin-1 [K14290]
xpo1b (117959994): exportin-1 isoform X1 [K14290]
ran (117951967): GTP-binding nuclear protein Ran [K07936]
furinb (117948702): furin (paired basic amino acid cleaving enzyme) b [K01349; EC 3.4.21.75]
furina (117949039): furin (paired basic amino acid cleaving enzyme) a [K01349; EC 3.4.21.75]
serinc3 (117943731): serine incorporator 1 [K25661]
serinc5 (117945212): serine incorporator 5 [K25655]
hgs (117958163): hepatocyte growth factor-regulated tyrosine kinase substrate isoform X1 [K12182]
117948852: tumor susceptibility gene 101 protein-like [K12183]
117958636: charged multivesicular body protein 6-like isoform X1 [K12195]
117948822: charged multivesicular body protein 4c-like isoform X1 [K12194]
chmp4ba (117943655): charged multivesicular body protein 4b [K12194]
117948025: charged multivesicular body protein 4b-like [K12194]
pdcd6ip (117956798): programmed cell death 6-interacting protein isoform X1 [K12200]
vps4a (117948815): vacuolar protein sorting-associated protein 4A [K12196]
117950160: vacuolar protein sorting-associated protein 4B-like [K12196]
vps4b (117954505): vacuolar protein sorting-associated protein 4B isoform X1 [K12196]

## Related pathways
Nucleocytoplasmic transport; Endocytosis
